A KEGG organism pathway
Organism: Stegodyphus dumicola (Eukaryotes > Animals > other Arthropods > Chelicerates)
The steps and any description are KEGG's general ones. This genome's genes are matched to them by orthology.

[Genes]
* LOC118190786 (118190786): casein kinase II subunit beta [K03115]
* CkIIalpha (118190399): casein kinase II subunit alpha isoform X1 [K03097; EC 2.7.11.1]
* Mat89Ba (118183980): nucleolar protein 6-like [K14544]
* 118197692: LOW QUALITY PROTEIN: ribosomal RNA-processing protein 7 homolog A-like [K14545]
* 118194081: WD repeat-containing protein 43-like [K14546]
* l(3)72Dn (118187139): U3 small nucleolar RNA-associated protein 4 homolog isoform X1 [K14548]
* 118187392: U3 small nucleolar RNA-associated protein 15 homolog [K14549]
* l(2)k09022 (118203808): HEAT repeat-containing protein 1-like [K14550]
* l(2)05287 (118189768): WD repeat-containing protein 75-like [K14552]
* wcd (118194860): U3 small nucleolar RNA-associated protein 18 homolog isoform X1 [K14553]
* LOC118186323 (118186323): WD repeat-containing protein 36-like isoform X1 [K14554]
* 118201713: transducin beta-like protein 3 isoform X1 [K14555]
* 118201308: U3 small nucleolar RNA-associated protein 6 homolog [K14557]
* 118180666: periodic tryptophan protein 2 homolog isoform X1 [K14558]
* 118195984: U3 small nucleolar ribonucleoprotein protein IMP3-like isoform X1 [K14560]
* 118186591: U3 small nucleolar ribonucleoprotein protein IMP4-like [K14561]
* Fib (118197939): rRNA 2'-O-methyltransferase fibrillarin-like [K14563; EC 2.1.1.-]
* LOC118203309 (118203309): nucleolar protein 56-like isoform X1 [K14564]
* Nop56 (118181229): nucleolar protein 56-like [K14564]
* nop5 (118204701): nucleolar protein 58-like [K14565]
* hoip (118183615): NHP2-like protein 1 homolog [K12845]
* Nop60B (118186585): H/ACA ribonucleoprotein complex subunit CBF5-like [K11131; EC 5.4.99.-]
* NHP2 (118187232): H/ACA ribonucleoprotein complex subunit 2-like protein [K11129]
* 118184258: H/ACA ribonucleoprotein complex subunit 1-like [K11128]
* Bka (118204550): rRNA-processing protein FCF1 homolog [K14566]
* 118179510: U3 small nucleolar RNA-associated protein 14 homolog A-like [K14567]
* drosha (118204764): ribonuclease 3-like [K03685; EC 3.1.26.3]
* 118196808: ribosomal RNA small subunit methyltransferase NEP1-like [K14568; EC 2.1.1.260]
* 118200264: ribosome biogenesis protein BMS1 homolog [K14569]
* 118201408: RNA cytidine acetyltransferase-like isoform X1 [K14521; EC 2.3.1.-]
* 118193126: RNA cytidine acetyltransferase-like [K14521; EC 2.3.1.-]
* l(1)G0020 (118184599): LOW QUALITY PROTEIN: RNA cytidine acetyltransferase-like [K14521; EC 2.3.1.-]
* Rtc1 (118196564): LOW QUALITY PROTEIN: RNA 3'-terminal phosphate cyclase-like protein [K11108]
* Pop4 (118198781): ribonuclease P protein subunit p29-like isoform X1 [K03538; EC 3.1.26.5]
* 118198415: uncharacterized protein LOC118198415 [K03537; EC 3.1.26.5]
* Rpp25 (118196450): ribonuclease P protein subunit p25-like protein isoform X1 [K14525; EC 3.1.26.5]
* Rpp20 (118192236): ribonuclease P protein subunit p20-like [K14527; EC 3.1.26.5]
* Rpp30 (118184210): probable ribonuclease P protein subunit 3 [K03539; EC 3.1.26.5]
* 118201515: ribonuclease P protein subunit p40-like isoform X1 [K14530; EC 3.1.26.5]
* 118191845: RNA exonuclease 1 homolog [K14570; EC 3.1.-.-]
* pcm (118195451): 5'-3' exoribonuclease 1-like [K12618; EC 3.1.13.-]
* Rat1 (118190123): 5'-3' exoribonuclease 2-like [K12619; EC 3.1.13.-]
* Non1 (118183203): nucleolar GTP-binding protein 1-like [K06943]
* Ns2 (118182153): nucleolar GTP-binding protein 2-like [K14537]
* Ns1 (118191853): guanine nucleotide-binding protein-like 3 homolog [K14538]
* LOC118196220 (118196220): nuclear valosin-containing protein-like isoform X1 [K14571]
* 118184610: RNA-binding protein NOB1-like [K11883]
* Ran (118198923): GTP-binding nuclear protein Ran [K07936]
* emb (118197728): exportin-1-like [K14290]
* Nmd3 (118183277): 60S ribosomal export protein NMD3-like [K07562]
* 118185983: nuclear RNA export factor 1-like isoform X1 [K14284]
* Sbds (118204206): ribosome maturation protein SBDS-like [K14574]
* 118187713: elongation factor-like GTPase 1 [K14536; EC 3.6.5.-]
* Ns3 (118204795): large subunit GTPase 1 homolog [K14539; EC 3.6.1.-]
* LOC118190863 (118190863): ATPase family protein 2 homolog isoform X1 [K14575]
* 118203246: ATPase family protein 2 homolog [K14575]
* Ak6 (118193731): adenylate kinase isoenzyme 6-like [K18532; EC 2.7.4.3]
* RIOK1 (118182599): serine/threonine-protein kinase RIO1-like [K07178; EC 2.7.11.1]
* RIOK2 (118192404): serine/threonine-protein kinase rio2-like [K07179; EC 2.7.11.1]
* 118180000: small subunit ribosomal RNA [K01979]
* 118179326: small subunit ribosomal RNA [K01979]
* 118179323: 5.8S ribosomal RNA [K01986]
* 118179328: large subunit ribosomal RNA [K01982]
* 118180001: large subunit ribosomal RNA [K01982]
* 118179581: 5S ribosomal RNA [K01981]
* 118194269: small nucleolar RNA U3 [K14483]
* 118204991: small nucleolar RNA U3 [K14483]
* 118198234: small nucleolar RNA U3 [K14483]

Name of this pathway: Ribosome biogenesis in eukaryotes - Stegodyphus dumicola
KEGG pathway sdm03008
Class: Genetic Information Processing > Translation
